FAD biosynthesis in Pseudomonas duriflava

Class: Cofactor biosynthesis. Proteins placed by automatic annotation (unreviewed entries).

Sub-pathway: FAD from FMN
Step 1 of 1: FAD synthase (EC 2.7.7.2); riboflavin kinase (EC 2.7.1.26). Genes: IQ22_02185 (A0A562QC52)
  FMN + ATP + H(+) = FAD + diphosphate [RHEA:17237]
  riboflavin + ATP = FMN + ADP + H(+) [RHEA:14357]
